Organism: Secale cereale
Source: MapMan bin assignment (PLAZA 5.0)

Genes assigned to this bin (2):
- GWHGASIY003265
- GWHGASIY003266

MapMan bin: DNA damage response > nucleotide excision repair (NER) > multi-functional TFIIh complex > CAK kinase module > cyclin-dependent kinase subunit
Identifier: 14.6.3.1.3
Parent bin: DNA damage response > nucleotide excision repair (NER) > multi-functional TFIIh complex > CAK kinase module
